Organism: Mus musculus (translated from human by orthology)
Evidence: text mining, prediction, high-throughput screens or automatic expansion of pathway diagrams; not curated as such by hand

Text-mined or predicted regulation:
Transcription factors without a cited paper, each regulates transcription of [this gene product]: Cebpa, Ctcf, E2f1, Egr1, Fos, Foxa1, Foxp1, Sox2, Stat1, Tfap2c [PAZAR, DoRothEA confidence D]; Satb1 [ARACNe-GTEx, ReMap, DoRothEA confidence C]

Target: Jmy
Identifier: A0A0R4J0V4